L-threonine biosynthesis in Thermotoga maritima MSB8

Class: Amino-acid biosynthesis. Proteins placed by automatic annotation (unreviewed entries).

Sub-pathway: L-threonine from L-aspartate
Step 1 of 5: aspartate kinase (EC 2.7.2.4). Genes: TM_0547 (Q9WZ17), TM_1518 (Q9X1K6)
  L-aspartate + ATP = 4-phospho-L-aspartate + ADP [RHEA:23776]
Step 5 of 5: threonine synthase (EC 4.2.3.1). Genes: TM_0546 (Q9WZ16)
  O-phospho-L-homoserine + H2O = L-threonine + phosphate [RHEA:10840]
